Lysosome - Streptococcus oralis
KEGG pathway sor04142
Organism: Streptococcus oralis (Prokaryotes > Bacteria > Bacilli > Streptococcus)
The steps and any description are KEGG's general ones. This genome's genes are matched to them by orthology.
Class: Cellular Processes > Transport and catabolism

Lysosomes are membrane-delimited organelles in animal cells serving as the cell's main digestive compartment to which all sorts of macromolecules are delivered for degradation. They contain more than 40 hydrolases in an acidic environment (pH of about 5). After synthesis in the ER, lysosomal enzymes are decorated with mannose-6-phosphate residues, which are recognized by mannose-6-phosphate receptors in the trans-Golgi network. They are packaged into clathrin-coated vesicles and are transported to late endosomes. Substances for digestion are acquired by the lysosomes via a series of processes including endocytosis, phagocytosis, and autophagy.

## Genes
- SOR_1045: conserved hypothetical protein [K24915]
- SOR_1905: alpha-L-fucosidase, putative [K01206; EC 3.2.1.51]
- SOR_0054: cell wall surface anchor family protein,beta-N-acetylhexosaminidase [K12373; EC 3.2.1.52]
- SOR_1642: cell wall surface anchor family protein,N-acetyl-beta-hexosaminidase [K12373; EC 3.2.1.52]
- SOR_1900: N-acetyl-beta-D-glucosaminidase [K12373; EC 3.2.1.52]
- nanA (SOR_0548): neuraminidase A [K01186; EC 3.2.1.18]

## Compounds on the reference map, across all species
ATP; ADP

## Related pathways
- Other glycan degradation
